MapMan bin: Lipid metabolism > glycerolipid biosynthesis > phosphatidylethanolamine > mitochondrial phosphatidylserine decarboxylation pathway > membrane juxtaposition-dependent route > MICOS complex > component Mic10
Species: Malus domestica
Database: MapMan bin assignment (PLAZA 5.0)
Identifier: 5.2.4.3.2.1.2
Parent bin: Lipid metabolism > glycerolipid biosynthesis > phosphatidylethanolamine > mitochondrial phosphatidylserine decarboxylation pathway > membrane juxtaposition-dependent route > MICOS complex

Genes assigned to this bin (3):
- MD08G1217900
- MD17G1233400
- MD15G1405800
